Pathway: Porphyrin metabolism - Culex pipiens pallens (northern house mosquito)
KEGG pathway cpii00860
Organism: Culex pipiens pallens (northern house mosquito) (Eukaryotes > Animals > Insects > Diptera)
Genes are placed on KEGG's reference pathway by orthology. The organism may not use every step.
Class: Metabolism > Metabolism of cofactors and vitamins

[Heme biosynthesis, plants and bacteria, glutamate => heme (module M00121, partly present)]
1) L-Glutamate => L-Glutamyl-tRNA(Glu). tRNA(Glu) + L-Glutamate + ATP <=> L-Glutamyl-tRNA(Glu) + Diphosphate + AMP (R05578, EC 6.1.1.17). Catalysed by glutamyl-tRNA synthetase: GluRS-m (120417335); bifunctional glutamyl/prolyl-tRNA synthetase: 120429000.
2) L-Glutamyl-tRNA(Glu) => (S)-4-Amino-5-oxopentanoate. Reaction R04109. No gene is listed for this step.
3) (S)-4-Amino-5-oxopentanoate => 5-Aminolevulinate. Reaction R02272. No gene is listed for this step.
4) 5-Aminolevulinate => Porphobilinogen. 2 5-Aminolevulinate <=> Porphobilinogen + 2 H2O (R00036, EC 4.2.1.24). Catalysed by porphobilinogen synthase: 120429785, 120430863.
5) Porphobilinogen => Hydroxymethylbilane. 4 Porphobilinogen + H2O <=> Hydroxymethylbilane + 4 Ammonia (R00084, EC 2.5.1.61). Catalysed by hydroxymethylbilane synthase: l(3)02640 (120428255).
6) Hydroxymethylbilane => Uroporphyrinogen III. Hydroxymethylbilane <=> Uroporphyrinogen III + H2O (R03165, EC 4.2.1.75). Catalysed by uroporphyrinogen-III synthase: 120427066.
7) Uroporphyrinogen III => Coproporphyrinogen III. Reaction R03197. No gene is listed for this step.
8) Coproporphyrinogen III => Protoporphyrinogen IX. Coproporphyrinogen III + Oxygen <=> Protoporphyrinogen IX + 2 CO2 + 2 H2O (R03220, EC 1.3.3.3). Catalysed by coproporphyrinogen III oxidase: Coprox (120421491).
9) Protoporphyrinogen IX => Protoporphyrin. Protoporphyrinogen IX + 3 Oxygen <=> Protoporphyrin + 3 Hydrogen peroxide (R03222, EC 1.3.3.4). Catalysed by protoporphyrinogen/coproporphyrinogen III oxidase: Ppox (120425430).
10) Protoporphyrin => Heme. Reaction R00310. No gene is listed for this step.

[Further reactions]
  Coproporphyrinogen III => Coproporphyrin III. Coproporphyrinogen III + 3 Oxygen <=> Coproporphyrin III + 3 Hydrogen peroxide (R04178, EC 1.3.3.15). Catalysed by protoporphyrinogen/coproporphyrinogen III oxidase: Ppox.
  Glycine => 5-Aminolevulinate. Succinyl-CoA + Glycine <=> 5-Aminolevulinate + CoA + CO2 (R00830, EC 2.3.1.37). Catalysed by 5-aminolevulinate synthase: Alas (120414813).
  Heme <=> Biliverdin + Fe2+. Heme + 3 [Reduced NADPH---hemoprotein reductase] + 3 Oxygen <=> Biliverdin + CO + Fe2+ + 3 [Oxidized NADPH---hemoprotein reductase] + 3 H2O (R00311, EC 1.14.14.18). Catalysed by heme oxygenase 2: 120420937, 120431345.
  Fe2+ => Fe3+. Oxygen + 4 Fe2+ + 4 H+ <=> 4 Fe3+ + 2 H2O (R00078, EC 1.16.3.1). Catalysed by ferritin heavy chain: 120424741, 120417052, 120430812, 120412816; frataxin: 120428508, 120430550.
  Biliverdin => Bilirubin. Bilirubin + NAD+ <=> Biliverdin + NADH + H+ (R02391, EC 1.3.1.24). Catalysed by biliverdin reductase / flavin reductase: 120431012.
  Bilirubin => Bilirubin beta-diglucuronide. 2 UDP-glucuronate + Bilirubin <=> 2 UDP + Bilirubin beta-diglucuronide (R02389, EC 2.4.1.17). Catalysed by glucuronosyltransferase: 120414490, 120424426, 120424428, 120425576, 120425967, 120427935, 120419729, 120420762, 120420795, 120412652, 120412654, 120421399, 120421900, 120421901, 120421902, 120431760, 120422593, 120422626, 120423373, 120415707.
  Bilirubin beta-diglucuronide => D-Urobilinogen. Bilirubin beta-diglucuronide + 2 H2O + 3 Reduced acceptor <=> D-Urobilinogen + 2 D-Glucuronate + 3 Acceptor (R04979, EC 3.2.1.31). Catalysed by beta-glucuronidase: 120420435.
  Biliverdin => Bilirubin. Bilirubin + NADP+ <=> Biliverdin + NADPH + H+ (R02393, EC 1.3.1.24). Catalysed by biliverdin reductase / flavin reductase: 120431012.
  Heme => Cytochrome c. Cytochrome c <=> Apocytochrome c + Heme (R02480, EC 4.4.1.17). Catalysed by cytochrome c heme-lyase: Cchl (120426701).
  Heme => Heme O. Heme + H2O + trans,trans-Farnesyl diphosphate <=> Heme O + Diphosphate (R07411, EC 2.5.1.141). Catalysed by heme o synthase: Cox10 (120422988).
  Heme O => Heme A. Heme O + H2O + 2 Acceptor <=> Heme A + 2 Reduced acceptor (R07412, EC 1.17.99.9). Catalysed by heme a synthase: 120422497.
